Organism: Pseudoalteromonas amylolytica. Proteins placed by automatic annotation (unreviewed entries).

Sub-pathway: D-glyceraldehyde 3-phosphate and glycerone phosphate from D-glucose
Step 2 of 4: glucose-6-phosphate isomerase (EC 5.3.1.9). Genes: pgi (BET10_18890, A0A1S1MRL9)
  alpha-D-glucose 6-phosphate = beta-D-fructose 6-phosphate [RHEA:11816]
Step 3 of 4: 6-phosphofructokinase (EC 2.7.1.11). Genes: BET10_07645 (A0A1S1MTI8)
  beta-D-fructose 6-phosphate + ATP = beta-D-fructose 1,6-bisphosphate + ADP + H(+) [RHEA:16109]
Step 4 of 4: fructose-bisphosphate aldolase (EC 4.1.2.13). Genes: BET10_13800 (A0A1S1MUI3)
  beta-D-fructose 1,6-bisphosphate = D-glyceraldehyde 3-phosphate + dihydroxyacetone phosphate [RHEA:14729]

Sub-pathway: D-glyceraldehyde 3-phosphate from glycerone phosphate
Step 1 of 1: triose-phosphate isomerase (EC 5.3.1.1). Genes: tpiA (BET10_09400, A0A1S1MU61)
  D-glyceraldehyde 3-phosphate = dihydroxyacetone phosphate [RHEA:18585]

Sub-pathway: pyruvate from D-glyceraldehyde 3-phosphate
Step 2 of 5: phosphoglycerate kinase (EC 2.7.2.3). Genes: pgk (BET10_13805, A0A1S1MV71)
  (2R)-3-phosphoglycerate + ATP = (2R)-3-phospho-glyceroyl phosphate + ADP [RHEA:14801]
Step 3 of 5: phosphoglycerate mutase (2,3-diphosphoglycerate-dependent) (EC 5.4.2.11); phosphoglycerate mutase (2,3-diphosphoglycerate-independent) (EC 5.4.2.12). Genes: gpmI (BET10_13710, A0A1S1MU51)
  (2R)-2-phosphoglycerate = (2R)-3-phosphoglycerate [RHEA:15901]
Step 4 of 5: phosphopyruvate hydratase (EC 4.2.1.11). Genes: eno (BET10_08790, A0A1S1MTV5)
  (2R)-2-phosphoglycerate = phosphoenolpyruvate + H2O [RHEA:10164]
Step 5 of 5: pyruvate kinase (EC 2.7.1.40). Genes: BET10_10975 (A0A1S1MRU9)
  pyruvate + ATP = phosphoenolpyruvate + ADP + H(+) [RHEA:18157]

Pathway: glycolysis (carbohydrate degradation) in Pseudoalteromonas amylolytica.
